A KEGG organism pathway
Organism: Drepanopeziza brunnea (Eukaryotes > Fungi > Ascomycetes > Leotiomycetes)
Projected from a reference pathway through KEGG orthologs, so not all of it need apply to this organism.

Interactions and regulation (reference wiring, genes placed by orthology)
Key: -> activation, -| inhibition, => induced expression, =| repressed expression, --- binding, -+- dissociation, ..> indirect effect, -/- lost interaction, ... state change.
MBM_08322 [PEX1] is linked to MBM_00115 [PEX6] (relation type not given)
MBM_01662 [PEX7] is linked to MBM_00169 [PEX5] (relation type not given)
MBM_00169 [PEX5] is linked to MBM_06038 [PEX14] (relation type not given)
MBM_03989 [PEX13] is linked to MBM_06038 [PEX14] (relation type not given)

Genes
MBM_05332: peroxisomal membrane protein pex16 [K13335]
MBM_03621: Peroxin-3 family protein [K13336]
MBM_08011: peroxin [K13337]
MBM_08322: ATPase [K13338; EC 3.6.4.-]
MBM_00115: Peroxisomal biogenesis factor 6 [K13339; EC 3.6.4.-]
MBM_01662: peroxisome targeting signal type 2 receptor [K13341]
MBM_00169: peroxisomal targeting signal receptor [K13342]
MBM_06038: peroxin 14 [K13343]
MBM_03989: peroxisomal membrane protein (Pex13) [K13344]
MBM_05357: Pex2/Pex12 amino terminal region [K13345]
MBM_04782: putative peroxisome biosynthesis protein (Peroxin-10) [K13346; EC 2.3.2.27]
MBM_03888: peroxisomal biogenesis factor 2 [K06664; EC 2.3.2.27, 2.3.2.36]
MBM_09232: Mpv17/PMP22 family protein [K13348]
MBM_02911: Mpv17/PMP22 family protein [K13348]
MBM_04379: peroxisomal membrane protein 24 [K13350]
MBM_05185: peroxisomal biogenesis factor 11 [K13352]
MBM_02269: peroxisomal membrane protein PMP47B [K13354]
MBM_05575: 2-hydroxyphytanoyl-CoA lyase [K12261; EC 4.1.2.63]
MBM_08422: CoA-transferase family III [K01796; EC 5.1.99.4]
MBM_07890: phytanoyl-CoA dioxygenase [K00477; EC 1.14.11.18]
MBM_00470: acyl-CoA oxidase [K00232; EC 1.3.3.6]
MBM_04974: nonspecific lipid-transfer protein [K08764; EC 2.3.1.176]
MBM_05358: acetyl-CoA acetyltransferase [K07513; EC 2.3.1.16]
MBM_00282: hypothetical protein [K07513; EC 2.3.1.16]
MBM_01775: 3-ketoacyl-coA thiolase peroxisomal A precursor [K07513; EC 2.3.1.16]
MBM_02053: 3-ketoacyl-CoA thiolase 1 [K07513; EC 2.3.1.16]
MBM_09949: 2,4-dienoyl-CoA reductase [K13237; EC 1.3.1.124]
MBM_04576: enoyl-CoA hydratase/isomerase family protein [K12663; EC 5.3.3.21]
MBM_02627: hypothetical protein [K15628; EC 7.6.2.4]
MBM_03553: peroxisomal ABC transporter [K15628; EC 7.6.2.4]
MBM_04166: acyl-CoA synthetase [K01897; EC 6.2.1.3]
MBM_01708: acyl-CoA synthetase [K01897; EC 6.2.1.3]
MBM_05554: AMP-binding enzyme [K01897; EC 6.2.1.3]
MBM_03199: peroxisomal D3,D2-enoyl-CoA isomerase [K13239; EC 5.3.3.8]
MBM_05725: enoyl-CoA hydratase/isomerase [K13239; EC 5.3.3.8]
MBM_06950: NADH pyrophosphatase [K03426; EC 3.6.1.22]
MBM_00088: choline/Carnitine O-acyltransferase [K00624; EC 2.3.1.7]
MBM_01594: choline/Carnitine O-acyltransferase [K00624; EC 2.3.1.7]
MBM_07806: mevalonate kinase [K00869; EC 2.7.1.36]
MBM_00466: purine catabolism protein pucG [K00830; EC 2.6.1.44, 2.6.1.45, 2.6.1.51]
MBM_05129: FAD dependent oxidoreductase [K00273; EC 1.4.3.3]
MBM_02024: D-amino acid oxidase [K00273; EC 1.4.3.3]
MBM_09687: FAD dependent oxidoreductase [K00273; EC 1.4.3.3]
MBM_02443: D-amino acid oxidase [K00273; EC 1.4.3.3]
MBM_03167: putative D-amino acid oxidase [K00273; EC 1.4.3.3]
MBM_07906: isocitrate dehydrogenase NADP [K00031; EC 1.1.1.42]
MBM_05862: FAD dependent oxidoreductase [K00306; EC 1.5.3.1, 1.5.3.7]
MBM_05367: hydroxymethylglutaryl-CoA lyase [K01640; EC 4.1.3.4]
MBM_01927: catalase [K03781; EC 1.11.1.6]
MBM_04116: putative peroxisomal catalase [K03781; EC 1.11.1.6]
MBM_03695: AhpC/TSA family protein [K11187; EC 1.11.1.24]
MBM_06779: hypothetical protein [K11187; EC 1.11.1.24]
MBM_09366: superoxide dismutase Cu-Zn [K04565; EC 1.15.1.1]
MBM_06138: manganese superoxide dismutase [K04564; EC 1.15.1.1]
MBM_02368: superoxide dismutase [K04564; EC 1.15.1.1]
MBM_07734: manganese superoxide dismutase [K04564; EC 1.15.1.1]
MBM_08747: epoxide hydrolase [K08726; EC 3.3.2.10, 3.1.3.76]
MBM_01675: epoxide hydrolase [K08726; EC 3.3.2.10, 3.1.3.76]
MBM_04889: glutathione S-transferase kappa 1 [K13299; EC 2.5.1.18]
MBM_00517: xanthine dehydrogenase/oxidase [K00106; EC 1.17.1.4, 1.17.3.2]

Name of this pathway: Peroxisome - Drepanopeziza brunnea
KEGG pathway mbe04146
Class: Cellular Processes > Transport and catabolism

Peroxisomes are essential organelles that play a key role in redox signalling and lipid homeostasis. They contribute to many crucial metabolic processes such as fatty acid oxidation, biosynthesis of ether lipids and free radical detoxification. The biogenesis of peroxisomes starts with the early peroxins PEX3, PEX16 and PEX19 and proceeds via several steps. The import of membrane proteins into peroxisomes needs PEX19 for recognition, targeting and insertion via docking at PEX3. Matrix proteins in the cytosol are recognized by peroxisomal targeting signals (PTS) and transported to the docking complex at the peroxisomal membrane. Peroxisomes' deficiencies lead to severe and often fatal inherited peroxisomal disorders (PD). PDs are usually classified in two groups. The first group is disorders of peroxisome biogenesis which include Zellweger syndrome, and the second group is single peroxisomal enzyme deficiencies.

Related pathways
Fatty acid degradation; Purine metabolism; Glycerophospholipid metabolism; Ether lipid metabolism; Terpenoid backbone biosynthesis
